Lipid metabolism > phytosterol metabolism > plant sterol pathway > sterol delta14 reductase
Beta vulgaris subsp. vulgaris, MapMan bin assignment (MapMan store resource 534)

Identifier: 5.5.1.3
Parent bin: Lipid metabolism > phytosterol metabolism > plant sterol pathway

Genes assigned to this bin (1):
- bv7_160330_rdai
